L-ascorbate biosynthesis via UDP-alpha-D-glucuronate pathway in Cervus elaphus hippelaphus

Class: Cofactor biosynthesis. Proteins placed by automatic annotation (unreviewed entries).

Sub-pathway: L-ascorbate from UDP-alpha-D-glucuronate
Step 4 of 4: L-gulonolactone oxidase (EC 1.1.3.8). Genes: Celaphus_00017104 (A0A212CMG6)
  L-gulono-1,4-lactone + O2 = L-ascorbate + H2O2 + H(+) [RHEA:32363]
